DNA replication - Streptomyces violaceusniger
KEGG pathway svl03030
Organism: Streptomyces violaceusniger (Prokaryotes > Bacteria > Actinomycetota > Streptomyces)
Projected from a reference pathway through KEGG orthologs, so not all of it need apply to this organism.
Class: Genetic Information Processing > Replication and repair

[Genes]
- Strvi_2350: Exonuclease RNase T and DNA polymerase III [K02342; EC 2.7.7.7]
- Strvi_3014: Exonuclease RNase T and DNA polymerase III [K02342; EC 2.7.7.7]
- Strvi_3138: DNA polymerase III, epsilon subunit [K02342; EC 2.7.7.7]
- Strvi_9432: Exonuclease RNase T and DNA polymerase III [K02342; EC 2.7.7.7]
- Strvi_0150: Exonuclease RNase T and DNA polymerase III [K02342; EC 2.7.7.7]
- Strvi_6917: DNA polymerase III, epsilon subunit [K02342; EC 2.7.7.7]
- Strvi_7145: DNA polymerase III, alpha subunit [K02337; EC 2.7.7.7]
- Strvi_9044: DNA polymerase III, subunits gamma and tau [K02343; EC 2.7.7.7]
- Strvi_8968: DNA polymerase III, delta prime subunit [K02341; EC 2.7.7.7]
- Strvi_7856: DNA polymerase III, delta subunit [K02340; EC 2.7.7.7]
- Strvi_0252: DNA polymerase III, beta subunit [K02338; EC 2.7.7.7]
- Strvi_2731: transcriptional regulator, MerR family [K02338; EC 2.7.7.7]
- Strvi_9203: replicative DNA helicase [K02314; EC 5.6.2.3]
- Strvi_7636: DNA primase [K02316; EC 2.7.7.101]
- Strvi_9207: single-strand binding protein [K03111]
- Strvi_7724: single-strand binding protein [K03111]
- Strvi_7964: single-strand binding protein/Primosomal replication protein n [K03111]
- Strvi_5006: Ribonuclease H [K03469; EC 3.1.26.4]
- Strvi_7384: Phosphoglycerate mutase [K22316; EC 3.1.26.4, 3.1.3.73]
- Strvi_2138: ribonuclease HII/HIII [K03470; EC 3.1.26.4]
- Strvi_7075: DNA polymerase I [K02335; EC 2.7.7.7]
- Strvi_1850: DNA ligase [K01972; EC 6.5.1.2]
